Phytohormone action > abscisic acid > perception and signalling > perception modulator (SOAR)
Musa acuminata, MapMan bin assignment (PLAZA 5.0)

Identifier: 11.1.2.7
Parent bin: Phytohormone action > abscisic acid > perception and signalling

Genes assigned to this bin (1):
- Ma04_g15790
